# RNA biosynthesis > DNA-binding transcriptional regulation > basic DNA-binding domain > basic helix-loop-helix (bHLH) domain > bHLH class-VIIa/b transcription factor

Organism: Solanum tuberosum
Source: MapMan bin assignment (Mercator4 v7, UniTato)

Genes assigned to this bin (11):
- Soltu.DM.01G031430
- Soltu.DM.01G041140
- Soltu.DM.02G028560
- Soltu.DM.03G029660
- Soltu.DM.04G033440
- Soltu.DM.06G002140
- Soltu.DM.06G025680
- Soltu.DM.07G014300
- Soltu.DM.09G018570
- Soltu.DM.10G007630
- Soltu.DM.10G007640

Identifier: 14.5.1.2.16
Parent bin: RNA biosynthesis > DNA-binding transcriptional regulation > basic DNA-binding domain > basic helix-loop-helix (bHLH) domain
